Organism: Sphingobium yanoikuyae ATCC 51230. Proteins placed by automatic annotation (unreviewed entries).

Sub-pathway: (S)-dihydroorotate from bicarbonate
Step 1 of 3: carbamoyl-phosphate synthase (glutamine-hydrolyzing) (EC 6.3.5.5); glutaminase (EC 3.5.1.2). Genes: carA (HMPREF9718_03994, K9D7K8)
  hydrogencarbonate + L-glutamine + 2 ATP + H2O = carbamoyl phosphate + L-glutamate + 2 ADP + phosphate + 2 H(+) [RHEA:18633]
  L-glutamine + H2O = L-glutamate + NH4(+) [RHEA:15889]
Step 1 of 3: carbamoyl-phosphate synthase (glutamine-hydrolyzing) (EC 6.3.5.5); carbamoyl-phosphate synthase (ammonia) (EC 6.3.4.16). Genes: carB (HMPREF9718_03997, K9CNQ0)
  hydrogencarbonate + L-glutamine + 2 ATP + H2O = carbamoyl phosphate + L-glutamate + 2 ADP + phosphate + 2 H(+) [RHEA:18633]
  hydrogencarbonate + NH4(+) + 2 ATP = carbamoyl phosphate + 2 ADP + phosphate + 2 H(+) [RHEA:18029]
Step 2 of 3: aspartate carbamoyltransferase (EC 2.1.3.2). Genes: pyrB (HMPREF9718_00864, K9DGA8)
  carbamoyl phosphate + L-aspartate = N-carbamoyl-L-aspartate + phosphate + H(+) [RHEA:20013]

Sub-pathway: orotate from (S)-dihydroorotate (quinone route)
Step 1 of 1: dihydroorotate dehydrogenase (quinone) (EC 1.3.5.2). Genes: pyrD (HMPREF9718_02257, K9CRD9)
  (S)-dihydroorotate + a quinone = orotate + a quinol [RHEA:30187]

Sub-pathway: UMP from orotate
Step 1 of 2: orotate phosphoribosyltransferase (EC 2.4.2.10). Genes: pyrE (HMPREF9718_01547, K9DFA0)
  orotidine 5'-phosphate + diphosphate = orotate + 5-phospho-alpha-D-ribose 1-diphosphate [RHEA:10380]
Step 2 of 2: orotidine-5'-phosphate decarboxylase (EC 4.1.1.23). Genes: pyrF (HMPREF9718_03737, K9CN07)
  orotidine 5'-phosphate + H(+) = UMP + CO2 [RHEA:11596]

Pathway: UMP biosynthesis via de novo pathway (pyrimidine metabolism) in Sphingobium yanoikuyae ATCC 51230.
